One subsystem of AGORA2 Lactobacillus animalis ERR2221327, a genome-scale metabolic model of Lactobacillus animalis ERR2221327, version 2.01: 4 reactions and 4 genes.
Reactions are grouped by the subsystem they have in other AGORA2 strains.

- Adenine + 5-Phospho-alpha-D-ribose 1-diphosphate => AMP + Diphosphate in the cytoplasm. Adenine Phosphoribosyltransferase (EC 2.4.2.7, 2.4.2.8), encoded by ERR2221327.contigs.RAST.CDS.1910.
- Guanine + 5-Phospho-alpha-D-ribose 1-diphosphate => GMP + Diphosphate in the cytoplasm. Guanine Phosphoribosyltransferase (EC 2.4.2.22, 2.4.2.7, 2.4.2.8), encoded by ERR2221327.contigs.RAST.CDS.442.
- Hypoxanthine + 5-Phospho-alpha-D-ribose 1-diphosphate => IMP + Diphosphate in the cytoplasm. Hypoxanthine Phosphoribosyltransferase (Hypoxanthine) (EC 2.4.2.8), encoded by ERR2221327.contigs.RAST.CDS.442.
- 5-Phospho-alpha-D-ribose 1-diphosphate + uracil => Diphosphate + UMP in the cytoplasm. uracil phosphoribosyltransferase (EC 2.4.2.9), encoded by (ERR2221327.contigs.RAST.CDS.1750 or ERR2221327.contigs.RAST.CDS.1208) and ERR2221327.contigs.RAST.CDS.1208.

Subsystem: Nucleotide salvage pathway